1,6-anhydro-N-acetylmuramate degradation in Skermanella stibiiresistens SB22

Class: Amino-sugar metabolism. Proteins placed by automatic annotation (unreviewed entries).

Member: anhydro-N-acetylmuramic acid kinase (EC 2.7.1.170). Genes: anmK (N825_16730, W9GZ22)
  1,6-anhydro-N-acetyl-beta-muramate + ATP + H2O = N-acetyl-D-muramate 6-phosphate + ADP + H(+) [RHEA:24952]
